One subsystem of AGORA2 Enterococcus faecium ERR2221310, a genome-scale metabolic model of Enterococcus faecium ERR2221310, version 2.01: 11 reactions and 12 genes.

reaction | equation | compartment | EC | gene rule | PMID
adenylsuccinate lyase | N6-(1,2-Dicarboxyethyl)-AMP <=> AMP + Fumarate | cytosol | 4.3.2.2 | ERR2221310.contigs.RAST.CDS.2804 | -
adenylosuccinate lyase | (S)-2-[5-Amino-1-(5-phospho-D-ribosyl)imidazole-4-carboxamido]succinate <=> 5-Amino-1-(5-Phospho-D-ribosyl)imidazole-4-carboxamide + Fumarate | cytosol | 4.3.2.2 | ERR2221310.contigs.RAST.CDS.2804 | -
Phosphoribosylaminoimidazolecarboxamide Formyltransferase | 10-Formyltetrahydrofolate + 5-Amino-1-(5-Phospho-D-ribosyl)imidazole-4-carboxamide <=> 5-Formamido-1-(5-phospho-D-ribosyl)imidazole-4-carboxamide + 5,6,7,8-Tetrahydrofolate | cytosol | 2.1.2.3 | ERR2221310.contigs.RAST.CDS.2794 and ERR2221310.contigs.RAST.CDS.2794 | -
IMP Cyclohydrolase | H2O + IMP <=> 5-Formamido-1-(5-phospho-D-ribosyl)imidazole-4-carboxamide | cytosol | 2.1.2.3, 3.5.4.10 | ERR2221310.contigs.RAST.CDS.2794 and ERR2221310.contigs.RAST.CDS.2794 | -
Glutamine Phosphoribosyldiphosphate Amidotransferase | L-glutamine + H2O + 5-Phospho-alpha-D-ribose 1-diphosphate => L-glutamate + Diphosphate + 5-Phospho-beta-D-ribosylamine | cytosol | 2.4.2.14 | ERR2221310.contigs.RAST.CDS.2797 | -
phosphoribosylglycinamide synthetase | ATP + Glycine + 5-Phospho-beta-D-ribosylamine => ADP + N1-(5-Phospho-D-ribosyl)glycinamide + H+ + phosphate | cytosol | 6.3.4.13 | ERR2221310.contigs.RAST.CDS.2793 | -
phosphoribosylglycinamide formyltransferase, irreversible | 10-Formyltetrahydrofolate + N1-(5-Phospho-D-ribosyl)glycinamide => N2-Formyl-N1-(5-phospho-D-ribosyl)glycinamide + H+ + 5,6,7,8-Tetrahydrofolate | cytosol | 2.1.2.2 | ERR2221310.contigs.RAST.CDS.2795 | -
Phosphoribosylformylglycinamidine Synthase | ATP + N2-Formyl-N1-(5-phospho-D-ribosyl)glycinamide + L-glutamine + H2O => ADP + 2-(Formamido)-N1-(5-phospho-D-ribosyl)acetamidine + L-glutamate + H+ + phosphate | cytosol | 6.3.5.3 | ERR2221310.contigs.RAST.CDS.2799 and ERR2221310.contigs.RAST.CDS.2800 and ERR2221310.contigs.RAST.CDS.2798 | -
phosphoribosylaminoimidazole synthase | ATP + 2-(Formamido)-N1-(5-phospho-D-ribosyl)acetamidine => ADP + 5-amino-1-(5-phospho-D-ribosyl)imidazole + 2 H+ + phosphate | cytosol | 6.3.3.1 | ERR2221310.contigs.RAST.CDS.2796 | -
Phosphoribosylaminoimidazole carboxylase | 5-amino-1-(5-phospho-D-ribosyl)imidazole + ATP + Bicarbonate => 5-amino-1-(5-phospho-D-ribosyl)imidazole-4-carboxylate + ADP + H+ + phosphate | cytosol | 4.1.1.21 | ERR2221310.contigs.RAST.CDS.2805 and ERR2221310.contigs.RAST.CDS.2806 | -
phosphoribosylaminoimidazolesuccinocarboxamide synthase | 5-amino-1-(5-phospho-D-ribosyl)imidazole-4-carboxylate + L-aspartate + ATP => (S)-2-[5-Amino-1-(5-phospho-D-ribosyl)imidazole-4-carboxamido]succinate + ADP + H+ + phosphate | cytosol | 6.3.2.6 | ERR2221310.contigs.RAST.CDS.2801 | -

Subsystem: Purine synthesis